Solute transport > carrier-mediated transport > CPA superfamily > CPA-2 family > proton:potassium cation antiporter (KEA)
Cucumis sativus, MapMan bin assignment (MapMan store resource 536)

Identifier: 24.2.8.2.2
Parent bin: Solute transport > carrier-mediated transport > CPA superfamily > CPA-2 family

Genes assigned to this bin (5):
csav3_2g025600, csav3_3g016430, csav3_3g009090, csav3_1g040300, csav3_7g007280
